Pyrimidine degradation in Sphingopyxis alaskensis RB2256

Genome GCF_000013985.1 (Alphaproteobacteria); 5 of 7 orthologous groups present.

- SsuD, Pyrimidine monooxygenase RutA (COG2141; EC 1.14.99.46): SALA_RS06895 (WP_041383154.1, 328 aa), SALA_RS08445 (WP_011541953.1, 362 aa)
- RidA, Enamine deaminase RidA (COG0251; EC 3.5.99.10): SALA_RS00670 (WP_003045053.1, 130 aa), SALA_RS15290 (WP_011543274.1, 154 aa), SALA_RS15525 (WP_153802725.1, 134 aa)
- NfnB, Malonic semialdehyde reductase (COG0778; EC 1.1.1.298): SALA_RS04815 (WP_011541259.1, 193 aa), SALA_RS06075 (WP_011541506.1, 229 aa), SALA_RS10525 (WP_011542355.1, 197 aa), SALA_RS11200 (WP_011542485.1, 224 aa), SALA_RS15105 (WP_011543238.1, 235 aa)
- YdfG, 3-hydroxy acid dehydrogenase (COG4221; 1.1.1.298;EC 1.1.1.381): SALA_RS04525 (WP_011541203.1, 260 aa), SALA_RS09250 (WP_011542110.1, 267 aa)
- RutF, NADH-flavin reductase (COG1853; EC 1.5.1.42): SALA_RS04490 (WP_011541196.1, 408 aa)
Not found in this genome: PncA (COG1335), UraA (COG2233)
